Organism: Allochromatium palmeri. Proteins placed by automatic annotation (unreviewed entries).

Sub-pathway: (S)-malate from isocitrate
Step 2 of 2: malate synthase (EC 2.3.3.9). Genes: glcB (GJ668_18325, A0A6N8EIZ6)
  glyoxylate + acetyl-CoA + H2O = (S)-malate + CoA + H(+) [RHEA:18181]

Pathway: glyoxylate cycle (carbohydrate metabolism) in Allochromatium palmeri.
